Pathway: Butanoate metabolism - Microbulbifer sp. THAF38
KEGG pathway mict00650
Organism: Microbulbifer sp. THAF38 (Prokaryotes > Bacteria > other Gammaproteobacteria > Microbulbifer)
Genes are placed on KEGG's reference pathway by orthology. The organism may not use every step.
Class: Metabolism > Carbohydrate metabolism

## GABA (gamma-Aminobutyrate) shunt (module M00027, partly present)
1. L-Glutamate => 4-Aminobutanoate. L-Glutamate <=> 4-Aminobutanoate + CO2 (R00261, EC 4.1.1.15). Catalysed by glutamate decarboxylase: gadB (FIU95_11085).
2. 4-Aminobutanoate <=> Succinate semialdehyde. Reaction R01648 or R10178. No gene is listed for this step.
3. Succinate semialdehyde => Succinate. Succinate semialdehyde + NAD+ + H2O <=> Succinate + NADH + H+ (R00713, EC 1.2.1.16). Catalysed by succinate-semialdehyde dehydrogenase / glutarate-semialdehyde dehydrogenase: davD (FIU95_04725), gabD1 (FIU95_10035), gabD2 (FIU95_19360). Alternatively: Succinate semialdehyde + NADP+ + H2O <=> Succinate + NADPH + H+ (R00714, EC 1.2.1.16, 1.2.1.79). Catalysed by succinate-semialdehyde dehydrogenase / glutarate-semialdehyde dehydrogenase: davD, gabD1, gabD2.

## Further reactions
  Acetyl-CoA <=> Acetoacetyl-CoA. 2 Acetyl-CoA <=> CoA + Acetoacetyl-CoA (R00238, EC 2.3.1.9). Catalysed by acetyl-CoA C-acetyltransferase: fadA1 (FIU95_09600), thlA (FIU95_15640), fadA3 (FIU95_19260).
  (S)-3-Hydroxy-3-methylglutaryl-CoA => Acetoacetate + Acetyl-CoA. (S)-3-Hydroxy-3-methylglutaryl-CoA <=> Acetyl-CoA + Acetoacetate (R01360, EC 4.1.3.4). Catalysed by hydroxymethylglutaryl-CoA lyase: yngG (FIU95_01610).
  Acetoacetate => Acetoacetyl-CoA. ATP + Acetoacetate + CoA <=> AMP + Diphosphate + Acetoacetyl-CoA (R01357, EC 6.2.1.16). Catalysed by acetoacetyl-CoA synthetase: acsA2 (FIU95_06090).
  Succinate <=> Fumarate. Quinone + Succinate <=> Hydroquinone + Fumarate (R02164, EC 1.3.5.1). Catalysed by succinate dehydrogenase flavoprotein subunit: sdhA (FIU95_15280); succinate dehydrogenase iron-sulfur subunit: sdhB (FIU95_15275); succinate dehydrogenase cytochrome b subunit: sdhC (FIU95_15290); succinate dehydrogenase membrane anchor subunit: sdhD (FIU95_15285).
  Pyruvate => (S)-2-Acetolactate. (S)-2-Acetolactate + CO2 <=> 2 Pyruvate (R00226, EC 2.2.1.6). Catalysed by acetolactate synthase I/II/III large subunit: ilvI (FIU95_02780), alsS (FIU95_06035), budB (FIU95_09505), aruI (FIU95_14295); acetolactate synthase I/III small subunit: ilvH (FIU95_02785).
  Crotonoyl-CoA => Butanoyl-CoA. Butanoyl-CoA + NAD+ <=> Crotonoyl-CoA + NADH + H+ (R01171, EC 1.3.1.44). Catalysed by enoyl-[acyl-carrier protein] reductase / trans-2-enoyl-CoA reductase (NAD+): FIU95_03885.
  Crotonoyl-CoA <=> (S)-3-Hydroxybutanoyl-CoA. (S)-3-Hydroxybutanoyl-CoA <=> Crotonoyl-CoA + H2O (R03026, EC 4.2.1.17). Catalysed by 3-hydroxyacyl-CoA dehydrogenase / enoyl-CoA hydratase / 3-hydroxybutyryl-CoA epimerase: fadJ (FIU95_19265); 3-hydroxyacyl-CoA dehydrogenase / enoyl-CoA hydratase / 3-hydroxybutyryl-CoA epimerase / enoyl-CoA isomerase: fadB2 (FIU95_13050).
  (S)-3-Hydroxybutanoyl-CoA <=> Acetoacetyl-CoA. (S)-3-Hydroxybutanoyl-CoA + NAD+ <=> Acetoacetyl-CoA + NADH + H+ (R01975, EC 1.1.1.35). Catalysed by 3-hydroxyacyl-CoA dehydrogenase / enoyl-CoA hydratase / 3-hydroxybutyryl-CoA epimerase: fadJ; 3-hydroxyacyl-CoA dehydrogenase / enoyl-CoA hydratase / 3-hydroxybutyryl-CoA epimerase / enoyl-CoA isomerase: fadB2; 3-hydroxyacyl-CoA dehydrogenase: fadB1 (FIU95_12455).
  (S)-3-Hydroxybutanoyl-CoA <=> (R)-3-Hydroxybutanoyl-CoA (R03276, EC 5.1.2.3). Catalysed by 3-hydroxyacyl-CoA dehydrogenase / enoyl-CoA hydratase / 3-hydroxybutyryl-CoA epimerase: fadJ; 3-hydroxyacyl-CoA dehydrogenase / enoyl-CoA hydratase / 3-hydroxybutyryl-CoA epimerase / enoyl-CoA isomerase: fadB2.
  Glutaconyl-1-CoA => Crotonoyl-CoA. Glutaconyl-1-CoA <=> Crotonoyl-CoA + CO2 (R03028, EC 1.3.8.6, 7.2.4.5). Catalysed by carboxybiotin decarboxylase: oadB (FIU95_14075).
